Adenosylcobalamin biosynthesis in Baia soyae

Class: Cofactor biosynthesis. Proteins placed by automatic annotation (unreviewed entries).

Sub-pathway: adenosylcobalamin from cob(II)yrinate a,c-diamide
Step 2 of 7: corrinoid adenosyltransferase (EC 2.5.1.17). Genes: EDD57_14013 (A0A4R2RWR6)
  2 cob(II)yrinate a,c diamide + reduced [electron-transfer flavoprotein] + 2 ATP = 2 adenosylcob(III)yrinate a,c-diamide + 2 triphosphate + oxidized [electron-transfer flavoprotein] + 3 H(+) [RHEA:11528]
  2 cob(II)alamin + reduced [electron-transfer flavoprotein] + 2 ATP = 2 adenosylcob(III)alamin + 2 triphosphate + oxidized [electron-transfer flavoprotein] + 3 H(+) [RHEA:28671]
